Glycine, serine, alanine, and threonine metabolism in Flavobacterium terrigena DSM 17934
Subsystem of EMBL GEMs Flavobacterium terrigena DSM 17934, a genome-scale metabolic model of Flavobacterium terrigena DSM 17934. It holds 3 reactions and 2 genes.
The model file names no subsystems; reactions are grouped by the subsystem or pathway that their identifiers have in BiGG, VMH, KEGG or MetaCyc, so a group may be only a fragment of its pathway.

1. Glycine C acetyltransferase  irreversible (GLYATi), EC 2.3.1.37
   L-2-Amino-3-oxobutanoate + CoA => Acetyl-CoA + Glycine  (cytosol)
   Genes: WP_091311637.1

2. L-allo-Threonine Aldolase (THRA2i), EC 4.1.2.5
   L-Allo-threonine => Acetaldehyde + Glycine  (cytosol)
   Genes: WP_091307491.1

3. Threonine aldolase (THRAi), EC 4.1.2.5
   L-Threonine => Acetaldehyde + Glycine  (cytosol)
   Genes: WP_091307491.1